Protein modification > phosphorylation > protein serine/threonine phosphatase superfamily > PPP Fe-Zn-dependent phosphatase families > PP4-class phosphatase complex > regulatory component PP4R2L
Asparagus officinalis, MapMan bin assignment (PLAZA 5.0)

Identifier: 18.4.25.1.3.2
Parent bin: Protein modification > phosphorylation > protein serine/threonine phosphatase superfamily > PPP Fe-Zn-dependent phosphatase families > PP4-class phosphatase complex

Genes assigned to this bin (1):
- evm.TU.AsparagusV1_Unassigned.967.V1.1
